Lipoic acid metabolism - Neisseria zoodegmatis
KEGG pathway nzo00785
Organism: Neisseria zoodegmatis (Prokaryotes > Bacteria > Betaproteobacteria > Neisseria)
The steps and any description are KEGG's general ones. This genome's genes are matched to them by orthology.
Class: Metabolism > Metabolism of cofactors and vitamins

Pyruvate oxidation, pyruvate => acetyl-CoA (module M00307, complete in this genome)
Step 1: Pyruvate + Thiamin diphosphate => 2-(alpha-Hydroxyethyl)thiamine diphosphate. Pyruvate + Thiamin diphosphate <=> 2-(alpha-Hydroxyethyl)thiamine diphosphate + CO2 (R00014, EC 1.2.4.1). Catalysed by pyruvate dehydrogenase E1 component: aceE (SAMEA4504057_0880).
Step 2: 2-(alpha-Hydroxyethyl)thiamine diphosphate + Enzyme N6-(lipoyl)lysine <=> [Dihydrolipoyllysine-residue acetyltransferase] S-acetyldihydrolipoyllysine + Thiamin diphosphate (R03270, EC 1.2.4.1). Catalysed by pyruvate dehydrogenase E1 component: aceE.
Step 3: [Dihydrolipoyllysine-residue acetyltransferase] S-acetyldihydrolipoyllysine => Acetyl-CoA + Enzyme N6-(dihydrolipoyl)lysine. Acetyl-CoA + Enzyme N6-(dihydrolipoyl)lysine <=> CoA + [Dihydrolipoyllysine-residue acetyltransferase] S-acetyldihydrolipoyllysine (R02569, EC 2.3.1.12). Catalysed by pyruvate dehydrogenase E2 component (dihydrolipoyllysine-residue acetyltransferase): aceF (SAMEA4504057_0881).
* Alternative to steps 1-3: Pyruvate => Acetyl-CoA. Pyruvate + CoA + NAD+ <=> Acetyl-CoA + CO2 + NADH + H+ (R00209, EC 1.2.1.104). Catalysed by pyruvate dehydrogenase E1 component: aceE; dihydrolipoyl dehydrogenase: lpdA (SAMEA4504057_0882), lpd (SAMEA4504057_1173), pdhD (SAMEA4504057_1371); pyruvate dehydrogenase E2 component (dihydrolipoyllysine-residue acetyltransferase): aceF.
Step 4: Enzyme N6-(dihydrolipoyl)lysine <=> Enzyme N6-(lipoyl)lysine. Enzyme N6-(dihydrolipoyl)lysine + NAD+ <=> Enzyme N6-(lipoyl)lysine + NADH + H+ (R07618, EC 1.8.1.4). Catalysed by dihydrolipoyl dehydrogenase: lpdA, lpd, pdhD.

Lipoic acid biosynthesis, plants and bacteria, octanoyl-ACP => dihydrolipoyl-E2/H (module M00881, complete in this genome)
Step 1: Octanoyl-[acp] => [Lipoyl-carrier protein E2]-N6-octanoyl-L-lysine. Octanoyl-[acp] + Lipoyl-carrier protein E2 <=> [Lipoyl-carrier protein E2]-N6-octanoyl-L-lysine + Acyl-carrier protein (R12427, EC 2.3.1.181). Catalysed by lipoyl(octanoyl) transferase: lipB_1 (SAMEA4504057_1636).
Step 2: [Lipoyl-carrier protein E2]-N6-octanoyl-L-lysine => Enzyme N6-(dihydrolipoyl)lysine. [Lipoyl-carrier protein E2]-N6-octanoyl-L-lysine + [Fe-S] cluster scaffold protein carrying a [4Fe-4S]2+ cluster + 2 S-Adenosyl-L-methionine + 2 Reduced [2Fe-2S] ferredoxin + 8 H+ <=> Enzyme N6-(dihydrolipoyl)lysine + [Fe-S] cluster scaffold protein + 2 Hydrogen sulfide + 4 Fe2+ + 2 L-Methionine + 2 5'-Deoxyadenosine + 2 Oxidized [2Fe-2S] ferredoxin (R12423, EC 2.8.1.8). Catalysed by lipoyl synthase: lipA_1 (SAMEA4504057_1637).
Step 3: From the substrate of step 1: Octanoyl-[acp] => [Glycine cleavage system H]-N6-octanoyl-L-lysine. Octanoyl-[acp] + Glycine cleavage system H <=> [Glycine cleavage system H]-N6-octanoyl-L-lysine + Acyl-carrier protein (R12428, EC 2.3.1.181). Catalysed by lipoyl(octanoyl) transferase: lipB_1.
Step 4: [Glycine cleavage system H]-N6-octanoyl-L-lysine => Dihydrolipoylprotein. [Glycine cleavage system H]-N6-octanoyl-L-lysine + [Fe-S] cluster scaffold protein carrying a [4Fe-4S]2+ cluster + 2 S-Adenosyl-L-methionine + 2 Reduced [2Fe-2S] ferredoxin + 8 H+ <=> Dihydrolipoylprotein + [Fe-S] cluster scaffold protein + 2 Hydrogen sulfide + 4 Fe2+ + 2 L-Methionine + 2 5'-Deoxyadenosine + 2 Oxidized [2Fe-2S] ferredoxin (R12424, EC 2.8.1.8). Catalysed by lipoyl synthase: lipA_1.

Glycine cleavage system (module M00621, complete in this genome)
Step 1: Glycine + Lipoylprotein <=> [Protein]-S8-aminomethyldihydrolipoyllysine + CO2 (R03425, EC 1.4.4.2). Catalysed by glycine cleavage system P protein (glycine dehydrogenase): gcvP (SAMEA4504057_1929).
Step 2: [Protein]-S8-aminomethyldihydrolipoyllysine + Tetrahydrofolate <=> Dihydrolipoylprotein + 5,10-Methylenetetrahydrofolate + Ammonia (R04125, EC 2.1.2.10). Catalysed by glycine cleavage system T protein (aminomethyltransferase): gcvT (SAMEA4504057_0861).
Step 3: Dihydrolipoylprotein <=> Lipoylprotein. Dihydrolipoylprotein + NAD+ <=> Lipoylprotein + NADH + H+ (R03815, EC 1.8.1.4). Catalysed by dihydrolipoyl dehydrogenase: lpdA, lpd, pdhD.
Step 4: From the substrate of step 2: Glycine + Tetrahydrofolate => Ammonia + 5,10-Methylenetetrahydrofolate. Glycine + Tetrahydrofolate + NAD+ <=> 5,10-Methylenetetrahydrofolate + Ammonia + CO2 + NADH + H+ (R01221, EC 1.4.1.27). Catalysed by glycine cleavage system P protein (glycine dehydrogenase): gcvP; dihydrolipoyl dehydrogenase: lpdA, lpd, pdhD; glycine cleavage system T protein (aminomethyltransferase): gcvT; glycine cleavage system H protein: gcvH (SAMEA4504057_0866).

Further reactions
* 2-Oxoglutarate + Thiamin diphosphate => 3-Carboxy-1-hydroxypropyl-ThPP. 2-Oxoglutarate + Thiamin diphosphate <=> 3-Carboxy-1-hydroxypropyl-ThPP + CO2 (R00621, EC 1.2.4.2). Catalysed by 2-oxoglutarate dehydrogenase E1 component: sucA (SAMEA4504057_1170).
* 3-Carboxy-1-hydroxypropyl-ThPP + Enzyme N6-(lipoyl)lysine <=> [Dihydrolipoyllysine-residue succinyltransferase] S-succinyldihydrolipoyllysine + Thiamin diphosphate (R03316, EC 1.2.4.2). Catalysed by 2-oxoglutarate dehydrogenase E1 component: sucA.
* [Dihydrolipoyllysine-residue succinyltransferase] S-glutaryldihydrolipoyllysine => Enzyme N6-(dihydrolipoyl)lysine + Glutaryl-CoA. Glutaryl-CoA + Enzyme N6-(dihydrolipoyl)lysine <=> CoA + [Dihydrolipoyllysine-residue succinyltransferase] S-glutaryldihydrolipoyllysine (R02571, EC 2.3.1.61). Catalysed by 2-oxoglutarate dehydrogenase E2 component (dihydrolipoamide succinyltransferase): sucB (SAMEA4504057_1171).
* [Dihydrolipoyllysine-residue succinyltransferase] S-succinyldihydrolipoyllysine => Succinyl-CoA + Enzyme N6-(dihydrolipoyl)lysine. Succinyl-CoA + Enzyme N6-(dihydrolipoyl)lysine <=> CoA + [Dihydrolipoyllysine-residue succinyltransferase] S-succinyldihydrolipoyllysine (R02570, EC 2.3.1.61). Catalysed by 2-oxoglutarate dehydrogenase E2 component (dihydrolipoamide succinyltransferase): sucB.

Modules complete in this genome
* Glycine cleavage system (M00621)
* Pyruvate oxidation, pyruvate => acetyl-CoA (M00307)
* Lipoic acid biosynthesis, plants and bacteria, octanoyl-ACP => dihydrolipoyl-E2/H (M00881)
